# Styrene degradation - Dermatophilus congolensis
KEGG pathway dco00643
Organism: Dermatophilus congolensis (Prokaryotes > Bacteria > Actinomycetota > Dermatophilus)
Projected from a reference pathway through KEGG orthologs, so not all of it need apply to this organism.
Class: Metabolism > Xenobiotics biodegradation and metabolism

[Reactions]
- Acrylamide => Acrylic acid. Acrylic acid + Ammonia <=> Acrylamide + H2O (R05551, EC 3.5.1.4). Catalysed by amidase: nylA (SAMEA4475696_0425).
- 2-Phenylacetamide => Phenylacetic acid. 2-Phenylacetamide + H2O <=> Phenylacetic acid + Ammonia (R02540, EC 3.5.1.4). Catalysed by amidase: nylA.
